Base excision repair - Lacticaseibacillus parahuelsenbergensis
KEGG pathway lpah03410
Organism: Lacticaseibacillus parahuelsenbergensis (Prokaryotes > Bacteria > Bacilli > Lacticaseibacillus)
The steps and any description are KEGG's general ones. This genome's genes are matched to them by orthology.
Only part of this genome's gene assignments is listed here.
Class: Genetic Information Processing > Replication and repair

Base excision repair (BER) is the predominant DNA damage repair pathway for the processing of small base lesions, derived from oxidation and alkylation damages. BER is normally defined as DNA repair initiated by lesion-specific DNA glycosylases and completed by either of the two sub-pathways: short-patch BER where only one nucleotide is replaced and long-patch BER where 2-13 nucleotides are replaced. Each sub-pathway of BER relies on the formation of protein complexes that assemble at the site of the DNA lesion and facilitate repair in a coordinated fashion. This process of complex formation appears to provide an increase in specificity and efficiency to the BER pathway, thereby facilitating the maintenance of genome integrity by preventing the accumulation of highly toxic repair intermediates.

Genes:
- LACPH_000448: DNA-3-methyladenine glycosylase I [K01246; EC 3.2.2.20]
- ligA (LACPH_000974): DNA ligase (NAD+) [K01972; EC 6.5.1.2]
- polA (LACPH_001591): DNA polymerase I [K02335; EC 2.7.7.7]
- mutY (LACPH_000621): A/G-specific adenine glycosylase [K03575; EC 3.2.2.31]
- LACPH_000913: uracil-DNA glycosylase [K03648; EC 3.2.2.27]
- recJ (LACPH_001437): single-stranded-DNA-specific exonuclease [K07462; EC 3.1.-.-]
- mutM (LACPH_001590): formamidopyrimidine-DNA glycosylase [K10563; EC 3.2.2.23, 4.2.99.18]
- nth (LACPH_001378): endonuclease III [K10773; EC 3.2.2.-, 4.2.99.18]
